Pathway: Starch and sucrose metabolism - Nitratifractor salsuginis
KEGG pathway nsa00500
Organism: Nitratifractor salsuginis (Prokaryotes > Bacteria > Campylobacterota > Nitratifractor)
Genes are placed on KEGG's reference pathway by orthology. The organism may not use every step.
Class: Metabolism > Carbohydrate metabolism

Glycogen biosynthesis, glucose-1P => glycogen/starch (module M00854, partly present)
1. D-Glucose 1-phosphate => UDP-glucose. UTP + D-Glucose 1-phosphate <=> Diphosphate + UDP-glucose (R00289, EC 2.7.7.9). Catalysed by UTP--glucose-1-phosphate uridylyltransferase: Nitsa_1406, Nitsa_0627.
2. UDP-glucose => Amylose. Reaction R00292. No gene is listed for this step.
3. From the substrate of step 1: D-Glucose 1-phosphate => ADP-glucose. Reaction R00948. No gene is listed for this step.
4. ADP-glucose => Amylose. ADP-glucose + Amylose <=> ADP + Amylose (R02421, EC 2.4.1.21). Catalysed by starch synthase: Nitsa_0986.
5. Amylose <=> Starch (R02110, EC 2.4.1.18). Catalysed by 1,4-alpha-glucan branching enzyme: Nitsa_0985.

Glycogen degradation, glycogen => glucose-6P (module M00855, partly present)
1. Starch => D-Glucose 1-phosphate. Starch + Orthophosphate <=> Amylose + D-Glucose 1-phosphate (R02111, EC 2.4.1.1). Catalysed by glycogen phosphorylase: Nitsa_1008, Nitsa_0993; 4-alpha-glucanotransferase: Nitsa_0989.
2. D-Glucose 1-phosphate <=> D-Glucose 6-phosphate (R08639, EC 5.4.2.2). Catalysed by phosphoglucomutase: Nitsa_1006.

Further reactions
D-Glucose 1-phosphate => CDP-glucose. CTP + D-Glucose 1-phosphate <=> Diphosphate + CDP-glucose (R00956, EC 2.7.7.33). Catalysed by glucose-1-phosphate cytidylyltransferase: Nitsa_2031.
D-Glucose 6-phosphate <=> D-Fructose 6-phosphate (R00771, EC 5.3.1.9). Catalysed by glucose-6-phosphate isomerase: Nitsa_1007.
Maltose => D-Glucose + Amylose. Amylose + n D-Glucose <=> n Maltose (R05196, EC 2.4.1.25). Catalysed by 4-alpha-glucanotransferase: Nitsa_0989.
